MapMan bin: RNA processing > RNA modification > tRNA-derived fragment biogenesis
Species: Avicennia marina
Database: MapMan bin assignment (PLAZA 5.0)
Identifier: 16.5.11
Parent bin: RNA processing > RNA modification
Child terms with annotated genes: RNA processing > RNA modification > tRNA-derived fragment biogenesis > T2-type RNase (RNS) (4)

RNA processing > RNA modification > tRNA-derived fragment biogenesis > T2-type RNase (RNS) (4):
MSTRG.12737, MSTRG.25466, MSTRG.702, MSTRG.703
